EMBL GEMs Vulgatibacter incomptus DSM 27710: Cysteine Metabolism
Organism: Vulgatibacter incomptus DSM 27710
14 reactions and 17 genes.
The model file names no subsystems; reactions are grouped by the subsystem or pathway that their identifiers have in BiGG, VMH, KEGG or MetaCyc, so a group may be only a fragment of its pathway.

reaction | equation | compartment | EC | gene rule | PMID
AMPTASECG: Alanyl aminopeptidase (cys-gly) | Cys-Gly + H2O -> L-Cysteine + Glycine | cytosol | 3.4.13.18 | WP_050724540.1 or WP_050726285.1 or WP_050727543.1 | -
AHSERL4: Cysteine synthase  Thiosulfate | O-Acetyl-L-serine + Reduced thioredoxin + Thiosulfate <-> Acetate + L-Cysteine + H+ + Sulfite + Oxidized thioredoxin | cytosol | 2.5.1.47, 2.5.1.49, 4.2.99.8 | WP_050727028.1 | -
CYSDS: Cysteine Desulfhydrase | L-Cysteine + H2O -> Hydrogen sulfide + Ammonium + Pyruvate | cytosol | 4.4.1.8 | WP_050726090.1 or WP_050726675.1 | -
CYSS: Cysteine synthase | O-Acetyl-L-serine + Hydrogen sulfide -> Acetate + L-Cysteine + H+ | cytosol | 2.5.1.65 | WP_050726089.1 or WP_050727028.1 | -
CYSDSF: Cysteine desulfurase | L-Cysteine -> L-Alanine + Sulfur | cytosol | - | WP_050727543.1 | -
CYSTA: Cysteine transaminase | 2-Oxoglutarate + L-Cysteine <-> L-Glutamate + Mercaptopyruvate | cytosol | 2.6.1.3 | WP_050725761.1 | -
CYSS_2: Cysteine synthase | O-Acetyl-L-serine + Hydrogen sulfide -> Acetate + L-Cysteine | cytosol | 2.5.1.47, 2.5.1.65 | WP_050727028.1 | -
SADT2: Sulfate adenyltransferase | ATP + GTP + H2O + Sulfate -> Adenosine 5'-phosphosulfate + GDP + Phosphate + Diphosphate | cytosol | 2.7.7.4 | WP_050725882.1 | -
ADSK: Adenylyl-sulfate kinase | Adenosine 5'-phosphosulfate + ATP -> ADP + H+ + 3'-Phosphoadenylyl sulfate | cytosol | 2.7.1.25 | WP_050727168.1 or WP_082343047.1 | -
PAPSR: Phosphoadenylyl-sulfate reductase (thioredoxin) | 3'-Phosphoadenylyl sulfate + Reduced thioredoxin -> 2 H+ + Adenosine 3',5'-bisphosphate + Sulfite + Oxidized thioredoxin | cytosol | 1.8.4.8 | WP_050725547.1 | -
BPNT: 3',5'-bisphosphate nucleotidase | H2O + Adenosine 3',5'-bisphosphate -> AMP + Phosphate | cytosol | 3.1.3.7 | WP_050724196.1 | -
PAPSR2: Phosphoadenylyl-sulfate reductase (glutaredoxin) | Glutaredoxin (reduced) + 3'-Phosphoadenylyl sulfate -> Glutaredoxin (oxidized) + 2 H+ + Adenosine 3',5'-bisphosphate + Sulfite | cytosol | 1.8.4.8 | WP_050727328.1 | -
SERAT: Serine O-acetyltransferase | Acetyl-CoA + L-Serine <-> O-Acetyl-L-serine + CoA | cytosol | 2.3.1.30 | WP_050725775.1 or WP_050727630.1 | -
SLCYSS: O-acetyl-L-serine sulfhydrylase | O-Acetyl-L-serine + Thiosulfate -> Acetate + S-Sulfo-L-cysteine | cytosol | 2.5.1.47 | WP_050727028.1 or WP_050727106.1 | -